Pathway: Glyoxylate and dicarboxylate metabolism - Salinimonas marina
KEGG pathway smaa00630
Organism: Salinimonas marina (Prokaryotes > Bacteria > other Gammaproteobacteria > Salinimonas)
The steps and any description are KEGG's general ones. This genome's genes are matched to them by orthology.
Only part of this genome's gene assignments is listed here.
Class: Metabolism > Carbohydrate metabolism

Photorespiration (module M00532, partly present):
1) D-Ribulose 1,5-bisphosphate => 2-Phosphoglycolate + 3-Phospho-D-glycerate. Reaction R03140.
2) 2-Phosphoglycolate => Glycolate. 2-Phosphoglycolate + H2O <=> Glycolate + Orthophosphate (R01334, EC 3.1.3.18). Catalysed by phosphoglycolate phosphatase: IT774_09400.
3) Glycolate + Oxygen <=> Glyoxylate + Hydrogen peroxide. Reaction R00475.
4) Hydrogen peroxide => Oxygen. 2 Hydrogen peroxide <=> Oxygen + 2 H2O (R00009, EC 1.11.1.6). Catalysed by catalase: IT774_00390.
5) From the product of step 3: Glyoxylate + L-Glutamate => 2-Oxoglutarate + Glycine. Glycine + 2-Oxoglutarate <=> Glyoxylate + L-Glutamate (R00372, EC 2.6.1.44). Catalysed by alanine-glyoxylate transaminase / serine-glyoxylate transaminase / serine-pyruvate transaminase: IT774_08230.
Alternative to step 5: Glyoxylate => Glycine. L-Alanine + Glyoxylate <=> Pyruvate + Glycine (R00369, EC 2.6.1.44). Catalysed by alanine-glyoxylate transaminase / serine-glyoxylate transaminase / serine-pyruvate transaminase: IT774_08230.
6) Glycine => L-Serine. 5,10-Methylenetetrahydrofolate + Glycine + H2O <=> Tetrahydrofolate + L-Serine (R00945, EC 2.1.2.1). Catalysed by glycine hydroxymethyltransferase: IT774_05290.
7) L-Serine + Glyoxylate <=> Hydroxypyruvate + Glycine (R00588, EC 2.6.1.45). Catalysed by alanine-glyoxylate transaminase / serine-glyoxylate transaminase / serine-pyruvate transaminase: IT774_08230.
8) Hydroxypyruvate => D-Glycerate. D-Glycerate + NAD+ <=> Hydroxypyruvate + NADH + H+ (R01388, EC 1.1.1.29). Catalysed by glycerate dehydrogenase: IT774_16415.
9) D-Glycerate => 3-Phospho-D-glycerate. Reaction R01514.
10) From the product of step 7: Glycine => Ammonia. Glycine + Tetrahydrofolate + NAD+ <=> 5,10-Methylenetetrahydrofolate + Ammonia + CO2 + NADH + H+ (R01221, EC 1.4.1.27). Catalysed by glycine cleavage system P protein (glycine dehydrogenase): gcvP (IT774_03800); dihydrolipoyl dehydrogenase: lpdA (IT774_03670); glycine cleavage system T protein (aminomethyltransferase): gcvT (IT774_03790); glycine cleavage system H protein: gcvH (IT774_03795).

Glyoxylate cycle (module M00012, partly present):
1) Acetyl-CoA + Oxaloacetate <=> Citrate. Citrate + CoA <=> Acetyl-CoA + H2O + Oxaloacetate (R00351, EC 2.3.3.1, 2.3.3.5). Catalysed by citrate synthase: IT774_08670; 2-methylcitrate synthase: prpC (IT774_03220).
2) Citrate <=> cis-Aconitate. Citrate <=> cis-Aconitate + H2O (R01325, EC 4.2.1.3). Catalysed by aconitate hydratase 2 / 2-methylisocitrate dehydratase: acnB (IT774_13920).
3) cis-Aconitate <=> Isocitrate. Isocitrate <=> cis-Aconitate + H2O (R01900, EC 4.2.1.3). Catalysed by aconitate hydratase 2 / 2-methylisocitrate dehydratase: acnB.
4) Isocitrate => Glyoxylate. Isocitrate <=> Succinate + Glyoxylate (R00479, EC 4.1.3.1). Catalysed by isocitrate/methylisocitrate lyase: IT774_04415.
5) Acetyl-CoA + Glyoxylate => (S)-Malate. Reaction R00472 or R00473 then R10612.
6) (S)-Malate <=> Oxaloacetate. (S)-Malate + NAD+ <=> Oxaloacetate + NADH + H+ (R00342, EC 1.1.1.37). Catalysed by malate dehydrogenase: mdh (IT774_02150).

Further reactions:
Glycolate <=> Glyoxylate. Glycolate + NAD+ <=> Glyoxylate + NADH + H+ (R00717, EC 1.1.1.29). Catalysed by glycerate dehydrogenase: IT774_16415.
L-Glutamate => L-Glutamine. ATP + L-Glutamate + Ammonia <=> ADP + Orthophosphate + L-Glutamine (R00253, EC 6.3.1.2). Catalysed by glutamine synthetase: glnA (IT774_03025).
Hydroxypyruvate <=> 2-Hydroxy-3-oxopropanoate (R01394, EC 5.3.1.22). Catalysed by hydroxypyruvate isomerase: IT774_00945.
4-Hydroxy-2-oxoglutarate <=> Pyruvate + Glyoxylate (R00470, EC 4.1.3.42). Catalysed by 2-dehydro-3-deoxyphosphogluconate aldolase / (4S)-4-hydroxy-2-oxoglutarate aldolase: IT774_06990.
N-Formylderivatives => Formate. 10-Formyltetrahydrofolate + H2O <=> Formate + Tetrahydrofolate (R00944, EC 3.5.1.10). Catalysed by formyltetrahydrofolate deformylase: purU (IT774_15425).

Modules complete in this genome:
Glycine cleavage system (M00621)
